Coenzyme metabolism > prenylquinone biosynthesis > accessory protein activities > accessory protein (COQ4)
Brachypodium distachyon, MapMan bin assignment (PLAZA 5.0)

Identifier: 7.8.5.1
Parent bin: Coenzyme metabolism > prenylquinone biosynthesis > accessory protein activities

Genes assigned to this bin (1):
- LOC100845657 (ubiquinone biosynthesis protein COQ4 homolog, mitochondrial)
